Aromatic Compounds Degradation, B Ketoadipate pathway in Curvibacter delicatus NBRC 14919
Subsystem of EMBL GEMs Curvibacter delicatus NBRC 14919, a genome-scale metabolic model of Curvibacter delicatus NBRC 14919. It holds 17 reactions and 10 genes.
The model file names no subsystems; reactions are grouped by the subsystem or pathway that their identifiers have in BiGG, VMH, KEGG or MetaCyc, so a group may be only a fragment of its pathway.

1. 4-Coumarate:Coa Ligase (AMP-Forming), EC 6.2.1.12
   ATP + Coenzyme A + Trans 4 Hydroxycinnamate => AMP + Diphosphate + P coumaroyl CoA C30H38N7O18P3S1  (cytosol)
   Genes: WP_066707715.1

2. Enoyl CoA hydratasealdolase
   H2O + P coumaroyl CoA C30H38N7O18P3S1 => Acetyl-CoA + 4-Hydroxybenzaldehyde  (cytosol)

3. 4 hydroxybenzoate NADPHoxygen oxidoreductase  3 hydroxylating, EC 1.14.13.33
   4-Hydroxybenzoate + H+ + Nicotinamide adenine dinucleotide phosphate - reduced + O2 => H2O + Nicotinamide adenine dinucleotide phosphate + 3,4-Dihydroxybenzoate  (cytosol)
   Genes: WP_066706274.1

4. Protocatechuate 3 4 dioxygenase, EC 1.13.11.3
   O2 + 3,4-Dihydroxybenzoate => 2 H+ + Cis,cis-Butadiene-1,2,4-tricarboxylate  (cytosol)

5. MUCCY kt, EC 5.5.1.2
   H+ + Cis,cis-Butadiene-1,2,4-tricarboxylate => 4-Carboxymuconolactone  (cytosol)

6. 4CMLCL kt, EC 4.1.1.44
   H+ + 4-Carboxymuconolactone => CO2 + 5-Oxo-4,5-dihydrofuran-2-acetate  (cytosol)
   Genes: WP_066703036.1

7. 3-oxoadipate enol-lactone hydrolase, EC 3.1.1.24
   H2O + 5-Oxo-4,5-dihydrofuran-2-acetate => H+ + 3-Oxoadipate  (cytosol)
   Genes: WP_066707403.1

8. 3-oxoadipate CoA-transferase, EC 2.8.3.6
   Succinyl-CoA + 3-Oxoadipate => 3-Oxoadipyl-CoA + Succinate  (cytosol)
   Genes: WP_066709450.1 and WP_084382920.1

9. Feruloyl coenzyme A synthetase  AMP forming, EC 6.2.1.12
   ATP + Coenzyme A + 3,4-Dihydroxy-trans-cinnamate => AMP + Diphosphate + Caffeoyl-CoA  (cytosol)
   Genes: WP_066707715.1

10. Enoyl CoA hydratasealdolase
   H2O + Caffeoyl-CoA => Acetyl-CoA + 3,4-dihydroxybenzaldehyde  (cytosol)

11. VNDH 3
   H2O + Nicotinamide adenine dinucleotide + 3,4-dihydroxybenzaldehyde => 2 H+ + Nicotinamide adenine dinucleotide - reduced + 3,4-Dihydroxybenzoate  (cytosol)
   Genes: WP_066705363.1

12. Coniferyl alcohol dehydrogenase
   Nicotinamide adenine dinucleotide + Coniferol => H+ + Nicotinamide adenine dinucleotide - reduced + Coniferyl aldehyde  (cytosol)

13. Coniferyl aldehyde dehydrogenase, EC 1.2.1.68
   H2O + Nicotinamide adenine dinucleotide + Coniferyl aldehyde => 2 H+ + Nicotinamide adenine dinucleotide - reduced + Ferulate  (cytosol)
   Genes: WP_066706294.1

14. Feruloyl coenzyme A synthetase  AMP forming, EC 6.2.1.34
   ATP + Coenzyme A + Ferulate => AMP + Diphosphate + Feruloyl-CoA  (cytosol)
   Genes: WP_066707715.1

15. Enoyl coa hydratasealdolase, EC 4.1.2.41
   H2O + Feruloyl-CoA => Acetyl-CoA + Vanillin  (cytosol)

16. VanillinNAD oxidoreductase, EC 1.2.1.67
   H2O + Nicotinamide adenine dinucleotide + Vanillin => 2 H+ + Nicotinamide adenine dinucleotide - reduced + Vanillate  (cytosol)
   Genes: WP_066705363.1

17. Vanillateoxygen oxidoreductase  demethylating, EC 1.14.13.82
   H+ + Nicotinamide adenine dinucleotide - reduced + O2 + Vanillate => Formaldehyde + H2O + Nicotinamide adenine dinucleotide + 3,4-Dihydroxybenzoate  (cytosol)
   Genes: WP_066709921.1 and WP_066709924.1